Prostaglandin biosynthesis in Chrysolophus pictus

Class: Lipid metabolism. Proteins placed by automatic annotation (unreviewed entries).

Member. Genes: ENSCPIG00010002831.1 (A0A8C3L2Z7)
  (9Z,12Z)-octadecadienoate + AH2 + O2 = (9R)-hydroxy-(10E,12Z)-octadecadienoate + A + H2O [RHEA:75447]
  (9Z,12Z)-octadecadienoate + AH2 + O2 = (9S)-hydroxy-(10E,12Z)-octadecadienoate + A + H2O [RHEA:75459]
  (9Z,12Z)-octadecadienoate + AH2 + O2 = (13S)-hydroxy-(9Z,11E)-octadecadienoate + A + H2O [RHEA:75451]
  (9Z,12Z)-octadecadienoate + AH2 + O2 = (13R)-hydroxy-(9Z,11E)-octadecadienoate + A + H2O [RHEA:75455]
Member. Genes: ENSCPIG00010012867.1 (A0A8C3M057)
  (9Z,12Z)-octadecadienoate + AH2 + O2 = (13S)-hydroxy-(9Z,11E)-octadecadienoate + A + H2O [RHEA:75451]
  (9Z,12Z)-octadecadienoate + AH2 + O2 = (13R)-hydroxy-(9Z,11E)-octadecadienoate + A + H2O [RHEA:75455]
  (9Z,12Z)-octadecadienoate + AH2 + O2 = (9R)-hydroxy-(10E,12Z)-octadecadienoate + A + H2O [RHEA:75447]
  (9Z,12Z)-octadecadienoate + AH2 + O2 = (9S)-hydroxy-(10E,12Z)-octadecadienoate + A + H2O [RHEA:75459]
